RNA processing > organelle machinery > pre-mRNA splicing > plastidial RNA splicing > group-II intron splicing > CRS2-CAF splicing factor complexes > component CAF
Selaginella moellendorffii, MapMan bin assignment (PLAZA 5.0)

Identifier: 16.11.4.1.1.9.2
Parent bin: RNA processing > organelle machinery > pre-mRNA splicing > plastidial RNA splicing > group-II intron splicing > CRS2-CAF splicing factor complexes

Genes assigned to this bin (1):
- SMO353G0332
